ethanol degradation II

Organism: Yersinia pestis CO92
Source: YPES214092Cyc 21.5 (computationally predicted pathway/genome database)

Reaction steps:
1. ethanol + NAD+ <=> acetaldehyde + NADH + H+ (EC 1.1.1.1; ALCOHOL-DEHYDROG-RXN)
   enzyme: alcohol dehydrogenase, encoded by YPO1502
   enzyme: bifunctional acetaldehyde-CoA/alcohol dehydrogenase, encoded by adhE (YPO2180)
2. acetaldehyde + H2O + NAD+ => acetate + NADH + 2 H+ (EC 1.2.1.3; RXN66-3)
   enzyme: aldehyde dehydrogenase, encoded by YPO1290, YPO2577
3. coenzyme A + acetate + ATP => acetyl-CoA + diphosphate + AMP (EC 6.2.1.1; ACETATE--COA-LIGASE-RXN)
   enzyme: acetyl-CoA synthetase, encoded by acs (YPO0253)

Genes (5): YPO_RS08490, adhE, YPO_RS07435, YPO_RS13845, acs

Identifier: PWY66-21
Pathway class: Ethanol Degradation
Evidence: computational
